Gut microbiome atlas model msp_1008, a genome-scale metabolic model of unclassified ML615J-28 Tenericutes (metagenomic species pangenome msp_1008): subsystems with one or two reactions
The model file names no subsystems; reactions are grouped by the subsystem or pathway that their identifiers have in BiGG, VMH, KEGG or MetaCyc, so a group may be only a fragment of its pathway.

(aminomethyl)phosphonate degradation
- H2O + PPi → 2 Phosphate + 2 H+ in the cytosol. Pyrophosphate phosphohydrolase (EC 3.6.1.1), no gene assigned.

pyruvate fermentation to acetate and lactate I
- NAD + CoA + Pyruvate → NADH + CO2 + Acetyl-CoA in the cytosol. pyruvate:NAD+ 2-oxidoreductase (CoA-acetylating) (EC 1.2.4.1, 1.8.1.4, 2.3.1.12, 1.2.1.51), no gene assigned.

superoxide radicals degradation
- 2 O2- → O2 + H2O2 in the cytosol. Superoxide:superoxide oxidoreductase (EC 1.15.1.1), no gene assigned.

Carbon fixation pathways in prokaryotes
- NADH + H+ + Fumarate → NAD + Succinate in the cytosol. succinate:NAD+ oxidoreductase (EC 1.3.1.6), no gene assigned.

Glutathione metabolism
- H2O + GSH ⇌ L-Glutamate + Cys-Gly in the cytosol. glutathione hydralase (periplasmic) (EC 2.3.2.2, 3.4.11.4), no gene assigned.
- H2O + Cys-Gly ⇌ Glycine + L-Cysteine in the cytosol. membrane alanyl aminopeptidase (EC 3.4.11.2, 3.4.11.1, 3.4.11.23, 3.4.13.3), no gene assigned.

Carbon fixation in photosynthetic organisms
- D-fructose-6-phosphate + Glyceraldehyde3-phosphate ⇌ D-Xylulose5-phosphate + D-Erythrose4-phosphate in the cytosol. D-Fructose 6-phosphate:D-glyceraldehyde-3-phosphate glycolaldehyde (EC 2.2.1.1), no gene assigned.
- Sedoheptulose 1,7-bisphosphate ⇌ Glycerone-phosphate + D-Erythrose4-phosphate in the cytosol. Sedoheptulose 1,7-bisphosphate D-glyceraldehyde-3-phosphate-lyase (EC 4.1.2.13), no gene assigned.

Synthesis and degradation of ketone bodies
- HMG-CoA ⇌ Acetyl-CoA + Acetoacetate in the cytosol. (S)-3-Hydroxy-3-methylglutaryl-CoA acetoacetate-lyase (EC 4.1.3.4), no gene assigned.

Lysine degradation
- Butyryl-CoA + Acetoacetate ⇌ Butyrate + Acetoacetyl-CoA in the cytosol. Butanoyl-CoA:acetoacetate CoA-transferase (EC 2.8.3.9), no gene assigned.
- Glycine + 4-Trimethylammoniobutanal ⇌ 3-Hydroxy-N6,N6,N6-trimethyl-L-lysine in the cytosol. 5,10-Methylenetetrahydrofolate:glycine hydroxymethyltransferase (EC 2.1.2.1, 4.1.2.-), no gene assigned.

Nitrogen metabolism
- ADP + Carbamoylphosphate → ATP + H+ + Carbamate in the cytosol. ATP:carbamate phosphotransferase (EC 2.7.2.2), no gene assigned.
- 16 H2O + 16 ATP + N2 + 8 Reducedferredoxin ⇌ 16 ADP + 16 Phosphate + 2 NH3 + 6 H+ + 8 Oxidizedferredoxin + H2 in the cytosol. reduced ferredoxin:dinitrogen oxidoreductase (ATP-hydrolysing) (EC 1.18.6.1), no gene assigned.

Inositol phosphate metabolism
- Glycerone-phosphate + 3-Oxopropanoate → DKHP in the cytosol. 5-Dehydro-2-deoxy-D-glyconate-6-phosphate (EC 4.1.2.29, 4.1.2.13), no gene assigned.
- 2-Inosose → H2O + DKDI in the cytosol. 2,4,6/3,5-Pentahydroxycyclohexanone hydro-lyase (EC 4.2.1.44), no gene assigned.

sedoheptulose bisphosphate bypass
- ATP + Sedoheptulose7-phosphate → ADP + Sedoheptulose 1,7-bisphosphate in the cytosol. ATP:Sedoheptulose 7-phosphate 1-phosphotransferase (EC 2.7.1.11), no gene assigned.

Steroid hormone biosynthesis
- NADPH + H+ + Progesterone → NADP + 5alpha-Pregnane-3,20-dione in the cytosol. 5alpha-pregnane-3,20-dione:NADP+ 5-oxidoreductase (EC 1.3.1.30), no gene assigned.
- NADPH + H+ + DOC ⇌ NADP + Allopregnane-21-ol-3,20-dione in the cytosol. 5alpha-Dihydrodeoxycorticosterone:NADP+ 5-oxidoreductase (EC 1.3.1.30), no gene assigned.

C5-Branched dibasic acid metabolism
- H+ + cis-Aconitate → CO2 + Itaconate in the cytosol. cis-Aconitate carboxy-lyase (EC 4.1.1.6), no gene assigned.

L-lysine biosynthesis I
- Pyruvate + L-Aspartate4-semialdehyde → 2 H2O + H+ + Dihydrodipicolinate in the cytosol. L-Aspartate-4-semialdehyde hydro-lyase (adding pyruvate and (EC 4.2.1.52), no gene assigned.

beta-Alanine metabolism
- ATP + beta-Alanine + Pantoate → PPi + AMP + PAN in the cytosol. (R)-Pantoate:beta-alanine ligase (AMP-forming) (EC 6.3.2.1), no gene assigned.

Cyanoamino acid metabolism
- H2O + (R)-Amygdalin → D-Glucose + (R)-Prunasin in the cytosol. amygdalin beta-glucosidase (EC 3.2.1.117), no gene assigned.
- H2O + (R)-Prunasin → D-Glucose + Mandelonitrile in the cytosol. (R)-Prunasin beta-D-glucohydrolase (EC 3.2.1.118), no gene assigned.

Tyrosine metabolism
- ATP + CoA + H+ + 4-Hydroxyphenylacetate → PPi + AMP + 4-Hydroxyphenylacetyl-CoA in the cytosol. 4-Hydroxyphenylacetate:CoA ligase (AMP-forming) (EC 6.2.1.30, 6.2.1.-), no gene assigned.
- NADH + H+ + 3,4-Dihydroxymandelaldehyde → NAD + 3,4-Dihydroxyphenylethyleneglycol in the cytosol. 3,4-Dihydroxyphenylethyleneglycol:NAD+ oxidoreductase (EC 1.1.1.1), no gene assigned.

methylglyoxal degradation VI
- NADH + H+ + D-Lactaldehyde → NAD + (R)-1,2-Propanediol in the cytosol. (R)-Propane-1,2-diol:NAD+ oxidoreductase (EC 1.1.1.77), no gene assigned.

superpathway of seleno-compound metabolism
- O-Acetyl-L-serine + Selenide ⇌ Acetate + H+ + Selenocysteine in the cytosol. O3-Acetyl-L-serine acetate-lyase (adding hydrogen sulfide) (EC 2.5.1.47), no gene assigned.

D-Arginine and D-ornithine metabolism
- H2O + NADP + 2,4-Diaminopentanoate ⇌ NADPH + NH3 + H+ + 2-Amino-4-oxopentanoate in the cytosol. D-threo-2,4-diaminopentanoate:NADP+ oxidoreductase(phosphorylating) (EC 1.2.1.12, 1.4.1.12), no gene assigned.

Lipopolysaccharide biosynthesis
- UDP-3-O-(beta-hydroxymyristoyl)-D-glucosamine + HMA → H+ + UDP-2,3-bis(3-hydroxytetradecanoyl)glucosamine + ACP in the cytosol. UDP-3-O-(3-hydroxymyristoyl)glucosamine acyltransferase (EC 2.3.1.-), no gene assigned.
- UDP-2,3-bis(3-hydroxytetradecanoyl)glucosamine + Lipid X ⇌ UDP + Lipid A disaccharide in the cytosol. UDP-2,3-bis(3-hydroxytetradecanoyl)-beta-D-glucosamine:2,3-bis-(3- (EC 2.4.1.182), no gene assigned.

lactose degradation II
- H2O + 3-Ketolactose → beta-D-Glucose + 3-Keto-beta-D-galactose in the cytosol. 3-Ketolactose galactohydrolase (EC 3.2.1.23), no gene assigned.

Phenylpropanoid biosynthesis
- H2O + beta-D-Glucosyl-2-coumarinate → D-Glucose + 2-Coumarinate in the cytosol. beta-D-Glucosyl-2-coumarinate glucohydrolase (EC 3.2.1.21), no gene assigned.
- S-Adenosyl-L-methionine + 5-Hydroxyferuloyl-CoA ⇌ S-Adenosyl-homocysteine + H+ + Sinapoyl-CoA in the cytosol. S-adenosyl-L-methionine:caffeoyl-CoA 3-O-methyltransferase (EC 2.1.1.104), no gene assigned.

Caprolactam degradation
- NADPH + H+ + 6-Oxohexanoate → NADP + 6-Hydroxyhexanoate in the cytosol. 6-Hydroxyhexanoate:NADP+ oxidoreductase (EC 1.1.1.2), no gene assigned.

Styrene degradation
- H2O + 2-Hydroxy-6-oxoocta-2,4,7-trienoate → H+ + Acrylate + Oxopent-4-enoate in the cytosol. 2-Hydroxy-6-oxoocta-2,4,7-trienoate formylhydrolase (EC 3.7.1.9), no gene assigned.

Butirosin and neomycin biosynthesis
- NADPH + FMN + H+ → NADP + FMNH2 in the cytosol. FMNH2:NADP+ oxidoreductase (EC 1.5.1.29), no gene assigned.

Xylene degradation
- H2O + 2-Hydroxy-5-methyl-cis,cis-muconic semialdehyde → Formate + H+ + 2-Hydroxy-cis-hex-2,4-dienoate in the cytosol. 2-Hydroxy-5-methyl-cis,cis-muconic-semialdehyde formylhydrolase (EC 3.7.1.9), no gene assigned.

Biosynthesis of ansamycins
- ribose-5-phosphate + Aminofructose 6-phosphate → Sedoheptulose7-phosphate + Iminoerythrose 4-phosphate in the cytosol. sedoheptulose-7-phosphate:D-glyceraldehyde-3-phosphate (EC 2.2.1.1), no gene assigned.

Bisphenol degradation
- Acetate + Quinol → H2O + 4-Hydroxyphenylacetate in the cytosol. aryl-ester hydrolase (EC 3.1.1.2), no gene assigned.

Naphthalene degradation
- NADH + H+ + 1-Naphthaldehyde → NAD + 1-Naphthalenemethanol in the cytosol. alcohol:NAD+ oxidoreductase (EC 1.1.1.1), no gene assigned.
- NADH + H+ + 2-Naphthaldehyde → NAD + (2-Naphthyl)methanol in the cytosol. alcohol:NAD+ oxidoreductase (EC 1.1.1.1), no gene assigned.

colanic acid building blocks biosynthesis
- GDP-4-dehydro-D-rhamnose ⇌ GDP-4-keto-6-L-deoxygalactose in the cytosol. rxn04865 (EC 1.1.1.271), no gene assigned.

superpathway of L-arginine and L-ornithine degradation
- 4-Aminobutanal → H2O + 1-Pyrroline in the cytosol. rxn05118 (EC 2.6.1.82), no gene assigned.

long-chain fatty acid activation
- ATP + CoA + H+ + Myristic acid → PPi + AMP + Myristoyl-CoA in the cytosol. fatty-acid--CoA ligase (tetradecanoate) (EC 6.2.1.3), no gene assigned.

Ether lipid metabolism
- Acyl-CoA + 1-Alkyl-sn-glycero-3-phosphate → CoA + 2-Acyl-1-alkyl-sn-glycero-3-phosphate in the cytosol. Acetyl-CoA:1-alkyl-sn-glycero-3-phosphate 2-O-acetyltransferase (EC 2.3.1.51), no gene assigned.

Glycosphingolipid biosynthesis - ganglio series
- H2O + GM2 → N-Acetyl-D-chondrosamine + GM3 in the cytosol. N-Acetyl-D-galactosaminyl-(N-acetylneuraminyl)-D-galactosyl-D- (EC 3.2.1.52), no gene assigned.

arsenate detoxification I (glutaredoxin)
- S-Adenosyl-L-methionine + Methylarsonite ⇌ S-Adenosyl-homocysteine + 2 H+ + Cacodylate in the cytosol. S-adenosyl-L-methionine:methylarsonite As-methyltransferase (EC 2.1.1.137), no gene assigned.

Penicillin and cephalosporin biosynthesis
- H2O + Penam → H+ + Penicilloic acid in the cytosol. Penicillin hydrolase (EC 3.5.2.6), no gene assigned.

UREA CYCLE
- 2 ATP + NH3 + H2CO3 → 2 ADP + Phosphate + H+ + Carbamoylphosphate in the cytosol. rxn07456 (EC 6.3.5.5), no gene assigned.

vancomycin resistance I
- H2O + Ala-Ala ⇌ 2 D-Alanine in the cytosol. D-Ala-D-Ala dipeptidase (EC 3.4.13.22, 3.4.17.14), no gene assigned.

Biosynthesis of unsaturated fatty acids
- NADPH + H+ + 3-Oxostearoyl-CoA → NADP + 3-Hydroxystearoyl-CoA in the cytosol. rxn07573 (EC 1.1.1.-), no gene assigned.

Lipoic acid metabolism
- ATP + H+ + Lipoate ⇌ PPi + Lipoyl-AMP in the cytosol. ATP:lipoate adenylyltransferase (EC 2.7.7.63), no gene assigned.
- Lipoyl-AMP + Apoprotein → AMP + H+ + Protein N6-(lipoyl)lysine in the cytosol. rxn07585 (EC 2.7.7.63), no gene assigned.

Aminobenzoate degradation
- Acetyl-CoA + 3-Hydroxy-5-oxohexanoate ⇌ Acetate + 3-Hydroxy-5-oxohexanoyl-CoA in the cytosol. 3-hydroxy-5-oxohexanoyl-CoA:acetate CoA-transferase (EC 2.8.3.8), no gene assigned.

superpathway of cytosolic glycolysis (plants), pyruvate dehydrogenase and TCA cycle
- NAD + CoA + 2-Oxoglutarate → NADH + CO2 + Succinyl-CoA in the cytosol. 2-Oxogluterate dehydrogenase (EC 1.2.4.2, 1.8.1.4, 2.3.1.61), no gene assigned.

superpathway of branched chain amino acid biosynthesis
- NADPH + H+ + 2-Aceto-2-hydroxybutanoate → NADP + 2,3-Dihydroxy-3-methylvalerate in the cytosol. ketol-acid reductoisomerase (2-Acetolactate) (EC 1.1.1.86), no gene assigned.

Selenocompound metabolism
- 2 H+ + Selenophosphate + L-Seryl-tRNA(Sec) ⇌ Phosphate + L-Selenocysteinyl-tRNA(Sec) in the cytosol. selenocysteine synthase (EC 2.9.1.1), no gene assigned.
- 3 NADPH + 3 H+ + Selenite → 3 H2O + 3 NADP + Selenide in the cytosol. Hydrogen selenide:NADP+ oxidoreductase (EC 1.8.1.-), no gene assigned.

superpathway of phospholipid biosynthesis I (bacteria)
- Glycerol-3-phosphate + strcoa → CoA + 1-octadecanoyl-sn-glycerol 3-phosphate in the cytosol. stearoyl-glycerol-3-phosphate O-acyltransferase (EC 2.3.1.15), no gene assigned.

Geraniol degradation
- ATP + H2CO3 + Geranoyl-CoA ⇌ ADP + Phosphate + H+ + Isohexenyl-glutaconyl-CoA in the cytosol. geranoyl-CoA:carbon-dioxide ligase (ADP-forming) (EC 6.4.1.5), no gene assigned.

Drug metabolism - cytochrome P450
- GSH + Aldophosphamide ⇌ H2O + 4-Glutathionyl cyclophosphamide in the cytosol. aldophosphamide:glutathione R-transferase (EC 2.5.1.18), no gene assigned.
- H2O + Monoethylglycinexylidide ⇌ H+ + 2,6-DMA + N-Ethylglycine in the cytosol. Monoethylglycinexylidide amidohydrolase (EC 3.1.1.1), no gene assigned.

Fluorobenzoate degradation
- GSH + R-CN ⇌ H+ + HCN + R-S-Glutathione in the cytosol. Glutathione S-transferase (EC 2.5.1.18), no gene assigned.

Phosphonate and phosphinate metabolism
- Acetyl-CoA + Demethylphosphinothricin ⇌ CoA + N-Adpt in the cytosol. acetyl-CoA:demethylphosphinothricin N-acetyltransferase (EC 2.3.1.-, 2.3.1.183), no gene assigned.

ketogluconate metabolism
- NADP + L-Sorbosonate ⇌ NADPH + H+ + 2,5-diketo-D-gluconate in the cytosol. 2-dehydro-L-idonate:NADP+ 5-oxidoreductase (EC 1.1.1.274), no gene assigned.

ATP biosynthesis
- ADP [cytosol] + Phosphate [cytosol] + 4 H+ [extracellularC] → H2O [cytosol] + ATP [cytosol] + 3 H+ [cytosol]. ATP synthase (four protons for one ATP) (periplasm) (EC 3.6.3.14, 7.1.2.2), no gene assigned.

L-leucine degradation I
- ADP + Phosphate + Isovaleryl-CoA → ATP + CoA + Isovaleric acid in the cytosol. 4-Methyl-2-oxopentanoate:NAD+ oxidoreductase (EC 1.2.1.25), no gene assigned.